Organism: Zea mays
Source: MapMan bin assignment (MapMan store resource 537)

Methyltransferase (2):
LOC100383674, LOC542089

Methyltransferase (2):
- LOC103647380 (Histone-lysine N-methyltransferase H3 lysine-9 specific SUVH5)
- LOC103643335 (uncharacterized LOC103643335)

Reader (1):
- LOC100285586 (RNA binding protein)

MapMan bin: Chromatin organisation > post-translational histone modification > histone methylation > lysine methylation > histone H3K9 methylation
Identifier: 12.3.1.1.8
Parent bin: Chromatin organisation > post-translational histone modification > histone methylation > lysine methylation
Child terms with annotated genes: Chromatin organisation > post-translational histone modification > histone methylation > lysine methylation > histone H3K9 methylation > histone H3K9 methyltransferase (KYP) (2); Chromatin organisation > post-translational histone modification > histone methylation > lysine methylation > histone H3K9 methylation > histone H3K9 methyltransferase (SUVH5/6) (2); Chromatin organisation > post-translational histone modification > histone methylation > lysine methylation > histone H3K9 methylation > histone H3K9 methylation reader (AGDP1) (1)
